EMBL GEMs Lutibaculum baratangense AMV1: genome-scale metabolic model of Lutibaculum baratangense AMV1
Built automatically with CarveMe from the RefSeq genome (Machado et al. 2018, PMID 30192979).

The model has 1719 reactions, 1253 metabolites and 919 genes. Metabolites by compartment: cytosol 893, periplasm 199, extracellular space 161.
The model file names no subsystems; reactions are grouped by the subsystem or pathway that their identifiers have in BiGG, VMH, KEGG or MetaCyc, so a group may be only a fragment of its pathway.

Subsystems (reactions, genes):
- Exchange and demand reactions: 161, 0
- Cell Envelope Biosynthesis: 124, 55
- Glycerophospholipid metabolism: 122, 21
- Cofactor and Prosthetic Group Biosynthesis: 122, 113
- Transport, Inner Membrane: 121, 102
- Alternate Carbon Metabolism: 92, 81
- Nucleotide Salvage Pathway: 79, 55
- Transport, Outer Membrane Porin: 76, 4
- Transport: 63, 64
- Membrane Lipid Metabolism: 56, 34
- Lipopolysaccharide Biosynthesis / Recycling: 47, 19
- Inorganic Ion Transport and Metabolism: 45, 40
- Arginine and proline metabolism: 35, 32
- Transport, Outer Membrane: 27, 7
- Murein Recycling: 27, 19
- Oxidative Phosphorylation: 26, 27
- Reactions with no subsystem: 23, 16
- Purine and Pyrimidine Biosynthesis: 20, 20
- Valine, leucine, and isoleucine metabolism: 19, 24
- Tyrosine, Tryptophan, and Phenylalanine Metabolism: 19, 24
- PHAs Metabolism: 18, 2
- Transport, extracellular: 18, 17
- Glycolysis / Gluconeogenesis: 18, 26
- Methionine Metabolism: 17, 20
- Lysine metabolism: 16, 8
- Histidine metabolism: 16, 18
- Threonine and Lysine Metabolism: 13, 19
- Folate Metabolism: 13, 13
- Cysteine Metabolism: 11, 20
- Murein Biosynthesis: 11, 9
- Citric Acid Cycle: 10, 15
- Carbohydrates and related molecules: 10, 6
- Membrane Metabolism: 10, 1
- Amino acids and related molecules: 9, 8
- Glycine and Serine Metabolism: 9, 11
- 4 hydroxyphenylacetate catabolism: 8, 7
- Pyruvate metabolism: 8, 13
- Pentose phosphate pathway: 8, 5
- Aromatic Compounds Degradation, B Ketoadipate pathway: 7, 10
- Anaplerotic Reactions: 7, 9
- Aromatic Compound degradation: 6, 6
- Lipids: 5, 1
- Energy Metabolism: 5, 3
- NAD Metabolism: 5, 4
- Vitamins and Cofactor Biosynthesis: 4, 4
- Amino Acid Metabolism: 4, 5
- Alanine and Aspartate Metabolism: 4, 9
- Methylglyoxal Metabolism: 4, 9
- Valine, leucine and isoleucine degradation: 4, 3
- Central Metabolism: 4, 6
- Glutamate metabolism: 4, 7
- Nitrogen metabolism: 4, 4
- Glycolysis: 3, 4
- Aromatic Acid Breakdown: 3, 3
- Fatty Acid Degradation: 3, 4
- Propanoate metabolism: 3, 8
- Butanoate metabolism: 3, 4
- Lysine biosynthesis: 3, 2
- Nucleotide Metabolism: 3, 3
- Nucleotides: 3, 3
- TCA cycle: 3, 4
- Glycine, serine and threonine metabolism: 3, 4
- Other Amino Acid Metabolism: 3, 7
- Membrane bioenergetics: 3, 1
- Purine metabolism: 3, 1
- Polyprenyl Metabolism: 3, 2
- Fatty acid activation: 3, 2
- Phosphate and sulfur: 3, 0
- Glyoxylate and dicarboxylate metabolism: 3, 6
- Glycine, serine, alanine, and threonine metabolism: 3, 3
- Glycerolipid metabolism: 2, 3
- Sulfur metabolism: 2, 1
- Alternate Carbon and Nitrogen source, Amines and Polyamines Metabolism: 2, 3
- Aromatic Compounds Degradation, Toluene Pathway: 2, 1
- Secondary transporters: 2, 0
- Folate biosynthesis: 2, 3
- Pyrimidine catabolism: 2, 1
- Riboflavin metabolism: 2, 2
- Fatty Acid Metabolism: 2, 0
- Glyoxylate Metabolism: 2, 3
- Tyrosine metabolism: 2, 2
- Fructose and mannose metabolism: 2, 2
- Sugar Metabolism: 2, 1
- Biomass and maintenance functions: 2, 2
- Gluconeogenesis: 2, 1
- Respiration: 2, 2
- Pentose and glucuronate interconversions: 2, 1
- Benzoate degradation: 1, 2
- Aminosugars metabolism: 1, 0
- Vitamins & Cofactor Biosynthesis: 1, 1
- Coenzymes and prosthetic groups: 1, 1
- Purine metabolism (De novo): 1, 2
- Stickland Reaction: 1, 1
- Redox Metabolism: 1, 2
- Fatty acid synthesis: 1, 0
- Methane metabolism: 1, 6
- Wood Ljungadhl Pathway: 1, 1
- Galactose metabolism: 1, 0
- One carbon pool by folate: 1, 1
- Putative Transporters: 1, 0
- Calvin cycle/Pentose phosphate pathway: 1, 1
- Terpenoid backbone biosynthesis: 1, 1
- Citrate cycle (TCA cycle): 1, 1
- Pyrimidine metabolism: 1, 0
- Channel-type facilitator: 1, 5
- Starch and sucrose metabolism: 1, 2
- Inositol phosphate metabolism: 1, 1
- 1 2 Propanediol Catabolism: 1, 1
- Inositol Metabolism: 1, 1
- Nicotinate and nicotinamide metabolism: 1, 2
- Other: 1, 0
- Glutathione metabolism: 1, 1
- Nucleotides and nucleic acids: 1, 3
- Vitamin B6 metabolism: 1, 2
- Pyridoxine Metabolism: 1, 1
- Alternate Carbon source: 1, 0
- Alanine, aspartate and glutamate metabolism: 1, 1
- Oxidoreduction of electron transfer metabolites: 1, 1
- SUCC transport: 1, 1
- SUC transport: 1, 0
- Lipopolysaccharide biosynthesis: 1, 1
- Cofactor and Prosthetic Group Metabolism: 1, 3
- Tryptophan metabolism: 1, 2
- Transport, ABC system: 1, 5

Biomass reaction Biomass reaction: 0.000215957 10-Formyltetrahydrofolate + 0.497466 L-Alanine + 0.000215957 S-Adenosyl-L-methionine + 0.286451 L-Arginine + 0.233442 L-Asparagine + 0.233442 L-Aspartate + 52.4155 ATP + 0.00504062 Calcium + 0.00504062 Chloride + 0.000557809 Coenzyme A + 9.68419e-05 Co2+ + 0.129292 CTP + 0.000686609 Cu2+ + 0.0886878 L-Cysteine + 0.0253397 DATP + 0.0261638 DCTP + 0.0261638 DGTP + 0.0253397 DTTP + 0.000215957 Flavin adenine dinucleotide oxidized + 0.00650293 Fe2+ + 0.00756142 Fe3+ + 0.254849 L-Glutamine + 0.254849 L-Glutamate + 0.59329 Glycine + 0.208303 GTP + 47.0666 H2O + 0.0917461 L-Histidine + 0.281354 L-Isoleucine + 0.189029 Potassium + 0.436303 L-Leucine + 0.332324 L-Lysine + 0.148832 L-Methionine + 0.00840103 Magnesium + 0.000215957 5,10-Methylenetetrahydrofolate + 0.000669178 Mn2+ + 9.68419e-05 Menaquinol 8 + 0.00177318 Nicotinamide adenine dinucleotide + 0.000432883 Nicotinamide adenine dinucleotide phosphate + 0.179414 L-Phenylalanine + 0.214074 L-Proline + 0.000215957 Pyridoxal 5'-phosphate + 0.000215957 Riboflavin + 0.208977 L-Serine + 0.004201 Sulfate + 0.000215957 5,6,7,8-Tetrahydrofolate + 0.000215957 Thiamine diphosphate + 0.245675 L-Threonine + 0.0550478 L-Tryptophan + 0.133541 L-Tyrosine + 0.0968419 Undecaprenyl-diphospho-N-acetylmuramoyl-(N-acetylglucosamine)-L-ala-D-glu-meso-2,6-diaminopimeloyl-D-ala-D-ala + 0.139553 UTP + 0.409798 L-Valine + 0.000330231 Zinc => 52.2462 ADP + 52.2462 H+ + 52.242 Phosphate + 0.749462 Diphosphate